# Protein homeostasis > ubiquitin-proteasome system

Organism: Arabidopsis thaliana
Source: MapMan bin assignment (PLAZA 5.0)

Protein homeostasis > ubiquitin-proteasome system > N-degron pathways (36):
AT1G11110, AT1G18490, AT1G51350, AT1G61150, AT2G22690, AT2G37680, AT2G41760, AT2G42670, AT2G44420, AT3G55070, AT3G58670, AT4G09200, AT4G09250, AT4G09300, AT4G09310, AT4G09340, AT4G32670, AT4G37880, AT5G08560, AT5G09630, AT5G15120, AT5G39890, AT5G43920, ATE1, ATE2,
CER9, PRT1, PRT6, RanBPM, UBC32, UBC33, UBC34, UBC4, UBC5, UBC6, UBP14

Protein homeostasis > ubiquitin-proteasome system > ubiquitin-fold protein conjugation (525):
AT2G35330, AT3G45580, AT2G44735, AXR1, AT4G19670, AT1G43140, AT5G63520, AT5G37910, ARI1, AT5G55856, AT1G27530, AT1G10780, RGLG3, FBS4, RING1, LUL2, AT3G19950, AT5G49610, UBQ14, RHA3A, SK16, UBC29, BRIZ2, BT4, CUL3,
AT2G20650, UBC32, AT4G15975, AT4G11680, UPL7, AT2G37150, AT5G48710, AT1G03365, AT3G29270, SUMO1, AT3G18930, AT5G53110, AT2G26135, ENP, UBA1, AT1G57790, UPL5, MUB2, AT4G00305, PUB12, AT4G18380, AT5G15710, KAK, AT3G45510, MBR2,
RFI2, AT4G10660, UPL4, AT1G55530, AT3G48030, AT3G45180, SK14, BT1, AT2G23780, DAL1, ATUBC2-1, AT5G55970, SKP2B, UBC17, AT2G02960, SKP2A, ARI8, ATL2, AT4G40070, MUB1, BT3, UBC14, SUMO2, AT1G66660, AT4G12370,
SPA4, AT1G04360, AT4G35140, HUB1, AT5G37870, AT5G67140, SK12, BB, UBC27, ARI2, AT4G09120, BPM3, AT1G68185, ATL5, AT4G26580, SK8, ATCRT1, AT2G01275, AT1G02610, AT4G13490, AT5G52140, EDL3, AT1G72220, BRG2, VFB2,
BRG1, LUL1, AT5G39250, UBQ9, AT4G24015, AT5G06490, UBC10, SAE1B, ARI11, POB1, SKP1, AT4G10150, AT3G06240, PUB14, VFB3, AT4G38480, AT5G24870, EDL1, SKIP2, AT5G60250, AT5G48510, DDB1B, UBL5, CUL1, AT4G12382,
SK13, MEE16, AT5G17600, AT2G41980, AT5G66070, HPY2, AT5G42940, AT5G37490, AT5G10650, SK7, SAE1A, AT3G20395, SK19, SKIP1, UBC34, AT1G49210, PUB25, UBQ12, AT1G13570, AT1G45180, AT4G09130, ARI15, AT4G00070, AT5G58787, AT1G36950,
AT2G19610, AT5G42190, AT5G40140, MMZ1, AT1G74870, AT4G33565, AT2G15260, ARI9, AT5G67385, ARI7, AT2G35420, ATL4H, SK21, SAUR21, UPL1, AT1G66650, UBC12, AT1G55590, AT1G24440, AT1G08910, RHA1A, RIN3, AT1G17145, UBC8, CNI1,
SAUL1, AT1G12760, AT4G36550, AT1G78420, SK6, AT5G53360, ATGP4, CUL3B, AT3G56470, HUB2, AT3G02840, AT5G67340, ECR1, UBQ10, AT5G01720, AT5G62460, AT2G46495, AT5G40250, DAR3, AT1G05350, DAR7, AT5G09800, ARI3, UBC9, ATL3,
DAR6, AT5G41580, AT2G26850, AT3G23880, SKIP16, AT3G13672, RDUF1, UEV1D-4, AT5G27920, AT2G46160, NPY3, BRG3, PUB19, AT1G55760, AT2G40450, AT1G33530, RGLG4, FBS2, SAE2, AT1G23780, AT1G51550, AT4G10695, RDUF2, AT1G68940, AT1G68070,
RIN2, AT3G47180, UBC13, FUS9, AT2G27940, PUB22, MUB4, AT5G38070, ARI4, FBL17, LRB1, SUMO3, RMA1, AT4G03000, UBC2, EDL2, SUMO5, XBAT34, AT4G10160, DDB1A, AT1G14260, SK15, AUF2, AT5G43420, AT3G19910,
AT3G43750, ATL43, FBS1, PUB4, AT3G46220, SK3, SINAT2, AT1G66630, SK18, AUF1, SK9, AT5G52880, ARI13, AIRP2, ATL8, AT5G42200, UBC30, FBP7, RHC1A, UBC3, AT3G45460, AT1G20823, AT1G49200, PUB26, AT4G35840,
AT1G33480, ATL6, AT4G04090, SPL2, UBC4, CMPG2, SKIP5, AT3G45470, AT3G56580, RING, AT5G37560, AT3G42830, SK20, AT4G31450, XBAT31, SK10, PUB29, AT4G09110, RHA3B, PUB23, AT5G05280, LRB3, MUB6, UBC7, AT1G24330,
ARI16, AT3G61550, AT5G48800, AT4G30400, AT4G09100, AT3G45570, UBC11, UBC18, AT2G45695, AT3G45620, RGLG2, AT4G32600, AT4G01020, AT4G28370, BT2, RMA3, AT1G80400, SPA2, AT1G13195, PIT1, AT3G15070, MBR1, AT1G73760, AT1G49220, AT1G23980,
RHC2A, DA1, ARI10, UBC16, NHL8, RGLG1, ZCF61, AT3G14320, AT5G01880, AT1G30200, ATL9, AT1G17970, AT1G32530, AT3G45555, AT1G67800, AT3G14250, AT2G18600, XBAT33, AT3G12760, AT1G74990, CHIP, UBQ11, AT5G62560, AT3G56230, PUB45,
DAR4, AT4G26400, AT3G45480, BPM2, BRIZ1, AT4G17920, HWS, AT5G10370, AT1G03010, AT5G65920, UBQ13, AT1G63170, AT2G44410, FBW2, NPY2, AT1G71020, AT5G62910, AT3G19850, PUB24, UBC6, UPL6, AT5G55855, BT5, AT3G48070, AT5G03180,
AT3G13430, UBC5, AT2G42360, AT1G21780, AT3G53690, BPM1, AT2G36370, AT4G36860, SPA1, AT5G45360, SKIP4, SK4, AT1G63840, XBAT32, CAND1, NPY5, AT2G25370, CIP8, RMA2, AXL, CMPG1, AT2G42030, FBS3, AT3G09760, AT3G03550,
VFB1, UBQ7, XBAT35, LUL3, AT1G67530, AT3G49970, AT2G42350, AT1G14200, AT2G47560, AT5G48700, COP1, UBC28, AT3G49810, AT1G74410, MMZ3, RHA1B, AT1G01640, AT4G28890, AT4G30640, AT5G37890, MUB5, AT3G58030, AT1G69330, AT1G35330, UPL2,
AT4G00893, AT1G23770, AT1G53820, AT2G21420, NIP2, AT2G17020, AT5G41400, DAR2, BPM4, AT5G01980, AT1G72200, AT3G61113, RBX1, BRH1, UBC35, AT2G25360, MMZ2, AT1G67190, ATL1F, AT3G45540, AT1G49360, SK11, ARI14, AT2G35910, PUB18,
UBC1, ATL4, AT3G06330, AT1G50280, PUB9, AT2G34990, AT5G18760, ASG2, RCE1, AT2G41170, AT1G53190, DET1, AT2G20330, CCP2, AT2G26130, DAR5, AT2G46494, PUB13, CUL2, PUB17, UBC36, RUB1, UBQ4, SIZ1, AT2G46493,
AT5G57750, AT3G47160, BPM6, AT1G66620, MEO, PUB43, BPM5, AT3G05545, UBQ8, AT5G62800, AT4G27880, AT5G46170, AT1G23030, AT2G32560, ARI5, PUB39, RIE1, UBA 2, UBC22, ARI12, AT1G49230, AT3G61790, AT1G74370, CUL4, AT1G70650,
AT3G47550, AT3G16210, PUB38, AT2G34000, SK5, UBQ3, AT1G26800, UBC33, AT2G25410, AT3G10910, AT1G70360, AT3G61180, LOG2, AT5G37930, AT1G19310, UFO, ATL15, SCE1, AT5G60580, AT2G20030, LUL4, AT5G46650, AT3G54790, AT3G18720, AT4G08455

Protein homeostasis > ubiquitin-proteasome system > ubiquitin-fold protein deconjugation (60):
- AT1G09730 (Cysteine proteinases superfamily protein)
- AT1G28120 (ubiquitin thioesterase otubain-like protein)
- AT1G50670 (OTU-like cysteine protease family protein)
- AT2G38025 (Cysteine proteinases superfamily protein)
- AT2G39320 (Cysteine proteinases superfamily protein)
- AT3G02070 (Cysteine proteinases superfamily protein)
- AT3G07090 (PPPDE putative thiol peptidase family protein)
- AT3G22260 (Cysteine proteinases superfamily protein)
- AT3G48380 (Peptidase C78, ubiquitin fold modifier-specific peptidase 1/ 2)
- AT3G48480 (Cysteine proteinases superfamily protein)
- AT3G57810 (Cysteine proteinases superfamily protein)
- AT3G62940 (Cysteine proteinases superfamily protein)
- AT4G33620 (Cysteine proteinases superfamily protein)
- AT5G03330 (Cysteine proteinases superfamily protein)
- AT5G04250 (Cysteine proteinases superfamily protein)
- AT5G60190 (Cysteine proteinases superfamily protein)
- AT5G67170 (SEC-C motif-containing protein / OTU-like cysteine protease family protein)
- COP13 (Proteasome component (PCI) domain protein)
- COP8 (Proteasome component (PCI) domain protein)
- COP9 (COP9 signalosome, subunit CSN8)
- CSN5A (COP9 signalosome 5A)
- CSN5B (COP9-signalosome 5B)
- CSN6A (COP9 signalosome subunit 6A)
- CSN6B (COP9 signalosome subunit 6B)
- ESD4 (Cysteine proteinases superfamily protein)
- FUS12 (proteasome family protein)
- FUS5 (Proteasome component (PCI) domain protein)
- FUS6 (COP9 signalosome complex subunit 1)
- OTLD1 (OTU-like cysteine protease family protein)
- OTS2 (Cysteine proteinases superfamily protein)
- UBP1 (ubiquitin-specific protease 1)
- UBP10 (ubiquitin-specific protease 10)
- UBP11 (ubiquitin-specific protease 11)
- UBP12 (ubiquitin-specific protease 12)
- UBP13 (ubiquitin-specific protease 13)
- UBP15 (ubiquitin-specific protease 15)
- UBP16 (ubiquitin-specific protease 16)
- UBP17 (ubiquitin-specific protease 17)
- UBP18 (ubiquitin-specific protease 18)
- UBP19 (ubiquitin-specific protease 19)
- UBP2 (ubiquitin-specific protease 2)
- UBP22 (ubiquitin-specific protease 22)
- UBP23 (ubiquitin-specific protease 23)
- UBP24 (ubiquitin-specific protease 24)
- UBP25 (ubiquitin-specific protease 25)
- UBP26 (ubiquitin-specific protease 26)
- UBP27 (ubiquitin-specific protease 27)
- UBP3 (ubiquitin-specific protease 3)
- UBP4 (ubiquitin-specific protease 4)
- UBP5 (ubiquitin-specific protease 5)
- UBP6 (ubiquitin-specific protease 6)
- UBP7 (ubiquitin carboxyl-terminal hydrolase)
- UBP8 (ubiquitin-specific protease 8)
- UBP9 (ubiquitin-specific protease 9)
- UCH1 (Peptidase C12, ubiquitin carboxyl-terminal hydrolase 1)
- UCH2 (Peptidase C12, ubiquitin carboxyl-terminal hydrolase 1)
- UCH3 (ubiquitin C-terminal hydrolase 3)
- ULP1A (UB-like protease 1A)
- ULP1B (UB-like protease 1B)
- ULP1D (UB-like protease 1D)

Protein homeostasis > ubiquitin-proteasome system > membrane-associated protein degradation (43):
UFD1, UBC14, RAD23A, AtCDC48B, UBC13, EBS5, CDC48, NPL41, DER2.2, Hrd1B, ZCF61, UBC7, RAD23D, AT1G28120, AT2G29070, AT4G29960, AT4G10790, Hrd1A, AT3G18860, AT5G47420, PUX5, AT2G47970, PUX1, DER1, CDC48C,
AT5G15400, RAD23C, CDC48B, DSK2, DDI1, PNG1, RAD23B, AT1G73570, AT4G38930, DAL1, PUX4, OS9, AT4G17420, AtCDC48C, PUX3, DER2.1, AT2G17190, AT3G44160

Protein homeostasis > ubiquitin-proteasome system > 26S proteasome (55):
PAE1, AT1G53780, PAD1, RPT5A, PBE1, RPT3, RPT4A, PBG1, RPN5B, PAB1, AT5G45620, PAE2, MEE34, PAA2, PAD2, PBD1, AT2G32730, PBA1, PBD2, RPT5B, RPN1A, EMB2107, AT1G04810, AT1G75990, RPN12b,
PAG1, AT5G23540, AT1G48530, PAC1, PAF1, PBB2, RPN10, RPT1A, RPT6A, PBF1, RPN13, RPN12a, AT5G20000, PBC1, PAF2, AT3G53970, PBC2, RPN8A, RPT2b, AT1G45000, RPT2a, EMB2719, AT1G79210, AT3G26340, AT4G24820,
RPN1B, PBB1, PAA1, ATS9, AT4G19006

Identifier: 19.2
Parent bin: Protein homeostasis
Child terms with annotated genes: Protein homeostasis > ubiquitin-proteasome system > N-degron pathways (36); Protein homeostasis > ubiquitin-proteasome system > ubiquitin-fold protein conjugation (525); Protein homeostasis > ubiquitin-proteasome system > ubiquitin-fold protein deconjugation (60); Protein homeostasis > ubiquitin-proteasome system > membrane-associated protein degradation (43); Protein homeostasis > ubiquitin-proteasome system > 26S proteasome (55)
